GMP biosynthesis in Haloferax marinum

Class: Purine metabolism. Proteins placed by automatic annotation (unreviewed entries).

Sub-pathway: GMP from XMP (L-Gln route)
Step 1 of 1: GMP synthase (glutamine-hydrolyzing) (EC 6.3.5.2). Genes: guaAA (GJR99_06150, A0A6A8G4K5), guaA (GJR99_14470, A0A6A8G9S7)
  XMP + L-glutamine + ATP + H2O = GMP + L-glutamate + AMP + diphosphate + 2 H(+) [RHEA:11680]
